EMBL GEMs Franconibacter pulveris DSM 19144: Transport, Inner Membrane (part 1 of 2)
Organism: Franconibacter pulveris DSM 19144
283 reactions and 248 genes.
The model file names no subsystems; reactions are grouped by the subsystem or pathway that their identifiers have in BiGG, VMH, KEGG or MetaCyc, so a group may be only a fragment of its pathway.

reaction | equation | compartment | EC | gene rule | PMID
12DGR161tipp: 1,2 diacylglycerol transport via flipping (periplasm to cytoplasm, n-C16:1) | 1,2-Diacyl-sn-glycerol (dihexadec-9-enoyl, n-C16:1) [periplasm] → 1,2-Diacyl-sn-glycerol (dihexadec-9-enoyl, n-C16:1) [cytosol] | several | - | - | -
12DGR181tipp: 1,2 diacylglycerol transport via flipping (periplasm to cytoplasm, n-C18:1) | 1,2-Diacyl-sn-glycerol (dioctadec-11-enoyl, n-C18:1) [periplasm] → 1,2-Diacyl-sn-glycerol (dioctadec-11-enoyl, n-C18:1) [cytosol] | several | - | - | -
12PPDRtpp: (R)-Propane-1,2-diol facilitated transport (periplasm) | (R)-Propane-1,2-diol [periplasm] ⇌ (R)-Propane-1,2-diol [cytosol] | several | - | - | -
12PPDStpp: (S)-Propane-1,2-diol facilitated transport (periplasm) | (S)-Propane-1,2-diol [periplasm] ⇌ (S)-Propane-1,2-diol [cytosol] | several | - | - | -
14GLUCANabcpp: 1,4-alpha-D-glucan transport via ABC system (periplasm) | ATP [cytosol] + H2O [cytosol] + 1,4-alpha-D-glucan [periplasm] → 1,4-alpha-D-glucan [cytosol] + ADP [cytosol] + H+ [cytosol] + Phosphate [cytosol] | several | - | WP_024557321.1 and WP_024557322.1 and WP_024557324.1 and WP_024559924.1 | -
2AGPA120tipp: 2-Acyl-sn-glycero-3-phosphatidate (n-C12:0) transporter via facilitated diffusion (periplasm) | 2-dodecanoyl-sn-glycerol 3-phosphate [periplasm] → 2-dodecanoyl-sn-glycerol 3-phosphate [cytosol] | several | - | WP_024556459.1 | -
2AGPA140tipp: 2-Acyl-sn-glycero-3-phosphatidate (n-C14:0) transporter via facilitated diffusion (periplasm) | 2-tetradecanoyl-sn-glycerol 3-phosphate [periplasm] → 2-tetradecanoyl-sn-glycerol 3-phosphate [cytosol] | several | - | WP_024556459.1 | -
2AGPA141tipp: 2-Acyl-sn-glycero-3-phosphatidate (n-C14:1) transporter via facilitated diffusion (periplasm) | 2-tetradec-7-enoyl-sn-glycerol 3-phosphate [periplasm] → 2-tetradec-7-enoyl-sn-glycerol 3-phosphate [cytosol] | several | - | WP_024556459.1 | -
2AGPA160tipp: 2-Acyl-sn-glycero-3-phosphatidate (n-C16:0) transporter via facilitated diffusion (periplasm) | 2-hexadecanoyl-sn-glycerol 3-phosphate [periplasm] → 2-hexadecanoyl-sn-glycerol 3-phosphate [cytosol] | several | - | WP_024556459.1 | -
2AGPA161tipp: 2-Acyl-sn-glycero-3-phosphatidate (n-C16:1) transporter via facilitated diffusion (periplasm) | 2-hexadec-9-enoyl-sn-glycerol 3-phosphate [periplasm] → 2-hexadec-9-enoyl-sn-glycerol 3-phosphate [cytosol] | several | - | WP_024556459.1 | -
2AGPA180tipp: 2-Acyl-sn-glycero-3-phosphatidate (n-C18:0) transporter via facilitated diffusion (periplasm) | 2-octadecanoyl-sn-glycerol 3-phosphate [periplasm] → 2-octadecanoyl-sn-glycerol 3-phosphate [cytosol] | several | - | WP_024556459.1 | -
2AGPA181tipp: 2-Acyl-sn-glycero-3-phosphatidate (n-C18:1) transporter via facilitated diffusion (periplasm) | 2-octadec-11-enoyl-sn-glycerol 3-phosphate [periplasm] → 2-octadec-11-enoyl-sn-glycerol 3-phosphate [cytosol] | several | - | WP_024556459.1 | -
2AGPE120tipp: 2-Acyl-sn-glycero-3-phosphoethanolamine (n-C12:0) transporter via facilitated diffusion (periplasm) | 2-Acyl-sn-glycero-3-phosphoethanolamine (n-C12:0) [periplasm] → 2-Acyl-sn-glycero-3-phosphoethanolamine (n-C12:0) [cytosol] | several | - | WP_024556459.1 | -
2AGPE140tipp: 2-Acyl-sn-glycero-3-phosphoethanolamine (n-C14:0) transporter via facilitated diffusion (periplasm) | 2-Acyl-sn-glycero-3-phosphoethanolamine (n-C14:0) [periplasm] → 2-Acyl-sn-glycero-3-phosphoethanolamine (n-C14:0) [cytosol] | several | - | WP_024556459.1 | -
2AGPE141tipp: 2-Acyl-sn-glycero-3-phosphoethanolamine (n-C14:1) transporter via facilitated diffusion (periplasm) | 2-Acyl-sn-glycero-3-phosphoethanolamine (n-C14:1) [periplasm] → 2-Acyl-sn-glycero-3-phosphoethanolamine (n-C14:1) [cytosol] | several | - | WP_024556459.1 | -
2AGPE160tipp: 2-Acyl-sn-glycero-3-phosphoethanolamine (n-C16:0) transporter via facilitated diffusion (periplasm) | 2-Acyl-sn-glycero-3-phosphoethanolamine (n-C16:0) [periplasm] → 2-Acyl-sn-glycero-3-phosphoethanolamine (n-C16:0) [cytosol] | several | - | WP_024556459.1 | -
2AGPE161tipp: 2-Acyl-sn-glycero-3-phosphoethanolamine (n-C16:1) transporter via facilitated diffusion (periplasm) | 2-Acyl-sn-glycero-3-phosphoethanolamine (n-C16:1) [periplasm] → 2-Acyl-sn-glycero-3-phosphoethanolamine (n-C16:1) [cytosol] | several | - | WP_024556459.1 | -
2AGPE180tipp: 2-Acyl-sn-glycero-3-phosphoethanolamine (n-C18:0) transporter via facilitated diffusion (periplasm) | 2-Acyl-sn-glycero-3-phosphoethanolamine (n-C18:0) [periplasm] → 2-Acyl-sn-glycero-3-phosphoethanolamine (n-C18:0) [cytosol] | several | - | WP_024556459.1 | -
2AGPE181tipp: 2-Acyl-sn-glycero-3-phosphoethanolamine (n-C18:1) transporter via facilitated diffusion (periplasm) | 2-Acyl-sn-glycero-3-phosphoethanolamine (n-C18:1) [periplasm] → 2-Acyl-sn-glycero-3-phosphoethanolamine (n-C18:1) [cytosol] | several | - | WP_024556459.1 | -
2AGPG120tipp: 2-Acyl-sn-glycero-3-phosphoglycerol (n-C12:0) transporter via facilitated diffusion (periplasm) | 2-Acyl-sn-glycero-3-phosphoglycerol (n-C12:0) [periplasm] → 2-Acyl-sn-glycero-3-phosphoglycerol (n-C12:0) [cytosol] | several | - | WP_024556459.1 | -
2AGPG140tipp: 2-Acyl-sn-glycero-3-phosphoglycerol (n-C14:0) transporter via facilitated diffusion (periplasm) | 2-Acyl-sn-glycero-3-phosphoglycerol (n-C14:0) [periplasm] → 2-Acyl-sn-glycero-3-phosphoglycerol (n-C14:0) [cytosol] | several | - | WP_024556459.1 | -
2AGPG141tipp: 2-Acyl-sn-glycero-3-phosphoglycerol (n-C14:1) transporter via facilitated diffusion (periplasm) | 2-Acyl-sn-glycero-3-phosphoglycerol (n-C14:1) [periplasm] → 2-Acyl-sn-glycero-3-phosphoglycerol (n-C14:1) [cytosol] | several | - | WP_024556459.1 | -
2AGPG160tipp: 2-Acyl-sn-glycero-3-phosphoglycerol (n-C16:0) transporter via facilitated diffusion (periplasm) | 2-Acyl-sn-glycero-3-phosphoglycerol (n-C16:0) [periplasm] → 2-Acyl-sn-glycero-3-phosphoglycerol (n-C16:0) [cytosol] | several | - | WP_024556459.1 | -
2AGPG161tipp: 2-Acyl-sn-glycero-3-phosphoglycerol (n-C16:1) transporter via facilitated diffusion (periplasm) | 2-Acyl-sn-glycero-3-phosphoglycerol (n-C16:1) [periplasm] → 2-Acyl-sn-glycero-3-phosphoglycerol (n-C16:1) [cytosol] | several | - | WP_024556459.1 | -
2AGPG180tipp: 2-Acyl-sn-glycero-3-phosphoglycerol (n-C18:0) transporter via facilitated diffusion (periplasm) | 2-Acyl-sn-glycero-3-phosphoglycerol (n-C18:0) [periplasm] → 2-Acyl-sn-glycero-3-phosphoglycerol (n-C18:0) [cytosol] | several | - | WP_024556459.1 | -
2AGPG181tipp: 2-Acyl-sn-glycero-3-phosphoglycerol (n-C18:1) transporter via facilitated diffusion (periplasm) | 2-Acyl-sn-glycero-3-phosphoglycerol (n-C18:1) [periplasm] → 2-Acyl-sn-glycero-3-phosphoglycerol (n-C18:1) [cytosol] | several | - | WP_024556459.1 | -
2DHGLCNkt_tpp: 2DHGLCNkt tpp | H+ [periplasm] + 2-Dehydro-D-gluconate [periplasm] → H+ [cytosol] + 2-Dehydro-D-gluconate [cytosol] | several | - | WP_024560927.1 | -
2PGt6pp: D Glycerate 2 phosphate phosphate antiporter periplasm | Phosphate [cytosol] + D-Glycerate 2-phosphate [periplasm] → D-Glycerate 2-phosphate [cytosol] + Phosphate [periplasm] | several | - | - | -
3HPPtpp: 3-hydroxypropionate transport via proton symport (periplasm) | 3-Hydroxypropanoate [cytosol] + H+ [cytosol] → 3-Hydroxypropanoate [periplasm] + H+ [periplasm] | several | - | - | -
4HBALDt2pp: 4-hydroxybenzoaldehyde transport in via proton symport  (periplasm) | H+ [periplasm] + 4-Hydroxybenzaldehyde [periplasm] → H+ [cytosol] + 4-Hydroxybenzaldehyde [cytosol] | several | - | - | -
4HOXPACt2pp: 4 hydroxyphenylacetate transport in via proton symport periplasm | H+ [periplasm] + 4-Hydroxyphenylacetate [periplasm] → H+ [cytosol] + 4-Hydroxyphenylacetate [cytosol] | several | - | WP_024556813.1 or WP_024558185.1 or WP_024561440.1 | -
4HTHRtrpp: 4-hydroxy-L-threonine transport | H+ [periplasm] + 4-Hydroxy-L-threonine [periplasm] ⇌ 4-Hydroxy-L-threonine [cytosol] + H+ [cytosol] | several | - | - | -
5DGLCNt2rpp: 5-Dehydro-D-gluconate transport via proton symport, reversible (periplasm) | 5-Dehydro-D-gluconate [periplasm] + H+ [periplasm] ⇌ 5-Dehydro-D-gluconate [cytosol] + H+ [cytosol] | several | - | - | -
ACALDtpp: Acetaldehyde reversible transport (periplasm) | Acetaldehyde [periplasm] ⇌ Acetaldehyde [cytosol] | several | - | none (spontaneous) | -
ACGAptspp: N-Acetyl-D-glucosamine transport via PEP:Pyr PTS  (periplasm) | Phosphoenolpyruvate [cytosol] + N-Acetyl-D-glucosamine [periplasm] → N-Acetyl-D-glucosamine 6-phosphate [cytosol] + Pyruvate [cytosol] | several | - | (WP_000487600.1 and WP_024557169.1) or (WP_000487600.1 and WP_024555239.1 and WP_024556712.1) or (WP_000487600.1 and WP_024555239.1 and WP_024556712.1 and WP_024559071.1) | -
ACMANAptspp: N-acetyl-D-mannosamine transport via PTS  (periplasm) | Phosphoenolpyruvate [cytosol] + N-Acetyl-D-mannosamine [periplasm] → N-Acetyl-D-mannosamine 6-phosphate [cytosol] + Pyruvate [cytosol] | several | - | (WP_000487600.1 and WP_024555736.1 and WP_024555737.1 and WP_024556840.1) or (WP_000487600.1 and WP_024555736.1 and WP_024555737.1 and WP_024559071.1 and WP_024561620.1) | -
ACNAMt2pp: N-acetylneuraminate proton symport (periplasm) | N-Acetylneuraminate [periplasm] + H+ [periplasm] → N-Acetylneuraminate [cytosol] + H+ [cytosol] | several | - | WP_024558833.1 | -
ACSERtpp: O-Acetyl-L-serine export via facilitated transport | O-Acetyl-L-serine [cytosol] → O-Acetyl-L-serine [periplasm] | several | - | WP_024561286.1 | -
ACt4pp: Na+/Acetate symport (periplasm) | Acetate [periplasm] + Sodium [periplasm] ⇌ Acetate [cytosol] + Sodium [cytosol] | several | - | WP_024557284.1 | -
ADEt2rpp: Adenine transport via proton symport (reversible) (periplasm) | Adenine [periplasm] + H+ [periplasm] ⇌ Adenine [cytosol] + H+ [cytosol] | several | - | WP_024557289.1 or WP_024559902.1 or WP_024560800.1 | -
ADNt2pp: Adenosine transport in via proton symport (periplasm) | Adenosine [periplasm] + H+ [periplasm] ⇌ Adenosine [cytosol] + H+ [cytosol] | several | - | WP_024559103.1 or WP_024559455.1 | -
AKGt2rpp: 2-oxoglutarate reversible transport via symport (periplasm) | 2-Oxoglutarate [periplasm] + H+ [periplasm] ⇌ 2-Oxoglutarate [cytosol] + H+ [cytosol] | several | - | WP_024560329.1 or WP_024561158.1 | -
ALAabcpp: L-alanine transport via ABC system (periplasm) | ATP [cytosol] + H2O [cytosol] + L-Alanine [periplasm] → ADP [cytosol] + L-Alanine [cytosol] + H+ [cytosol] + Phosphate [cytosol] | several | - | (WP_024557054.1 and WP_024557055.1 and WP_024557056.1 and WP_024557057.1 and WP_071788467.1) or (WP_024557054.1 and WP_024557055.1 and WP_024557056.1 and WP_024561290.1 and WP_071788467.1) | -
ALAALAabcpp: D-alanyl-D-alanine (DalaDala) transport via ABC system (periplasm) | ATP [cytosol] + H2O [cytosol] + D-Alanyl-D-alanine [periplasm] → ADP [cytosol] + D-Alanyl-D-alanine [cytosol] + H+ [cytosol] + Phosphate [cytosol] | several | - | (WP_024556525.1 and WP_024556527.1 and WP_024556528.1 and WP_024556529.1 and WP_024559736.1) or (WP_024557836.1 and WP_024557837.1 and WP_024557838.1 and WP_024557839.1 and WP_024557840.1) | -
ALAt2pp: L-alanine transport in via proton symport (periplasm) | L-Alanine [periplasm] + H+ [periplasm] → L-Alanine [cytosol] + H+ [cytosol] | several | - | WP_024559751.1 or WP_024559844.1 | -
ALAt4pp: L-alanine transport in via sodium symport (periplasm) | L-Alanine [periplasm] + Sodium [periplasm] → L-Alanine [cytosol] + Sodium [cytosol] | several | - | WP_024556382.1 | -
ALLTNt2rpp: Allantoin transport in via proton symport (periplasm) | Allantoin [periplasm] + H+ [periplasm] ⇌ Allantoin [cytosol] + H+ [cytosol] | several | - | WP_024561192.1 | -
ASNt2rpp: L-asparagine reversible transport via proton symport (periplasm) | L-Asparagine [periplasm] + H+ [periplasm] ⇌ L-Asparagine [cytosol] + H+ [cytosol] | several | - | WP_024557590.1 | -
ASO3t8pp: Arsenite efflux via ATP hydrolysis (periplasm) | Arsenite [cytosol] + ATP [cytosol] + H2O [cytosol] → ADP [cytosol] + H+ [cytosol] + Phosphate [cytosol] + Arsenite [periplasm] | several | 3.6.3.16 | WP_024560567.1 | -
ASO4rt2rpp: Arsenate reversible transport via symport (periplasm) | H+ [periplasm] + Arsenate [periplasm] ⇌ Arsenate [cytosol] + H+ [cytosol] | several | - | - | -
ASPabcpp: L-aspartate transport via ABC system (periplasm) | ATP [cytosol] + H2O [cytosol] + L-Aspartate [periplasm] → ADP [cytosol] + L-Aspartate [cytosol] + H+ [cytosol] + Phosphate [cytosol] | several | 3.6.3.21 | (WP_024558882.1 and WP_024560952.1 and WP_024560953.1 and WP_034882131.1) or (WP_024559130.1 and WP_024559131.1 and WP_024559132.1 and WP_024559133.1) | -
ASPt2_2pp: Aspartate transport via proton symport (2 H) (periplasm) | L-Aspartate [periplasm] + 2 H+ [periplasm] → L-Aspartate [cytosol] + 2 H+ [cytosol] | several | - | WP_024556166.1 | -
ASPt2_3pp: L-asparate transport via proton symport (3 H) (periplasm) | L-Aspartate [periplasm] + 3 H+ [periplasm] → L-Aspartate [cytosol] + 3 H+ [cytosol] | several | - | WP_024557242.1 or WP_024559009.1 | -
ASPt2pp: L-aspartate transport in via proton symport (periplasm) | L-Aspartate [periplasm] + H+ [periplasm] → L-Aspartate [cytosol] + H+ [cytosol] | several | - | WP_024557281.1 | -
BALAt2pp: Beta-alanine transport in via proton symport (periplasm) | Beta-Alanine [periplasm] + H+ [periplasm] → Beta-Alanine [cytosol] + H+ [cytosol] | several | - | WP_024559751.1 or WP_024559844.1 | -
BTOHt2rpp: Butanol transport via proton symport (periplasm) | H+ [periplasm] + Butanol [periplasm] ⇌ H+ [cytosol] + Butanol [cytosol] | several | - | - | -
BUTSO3abcpp: Butanesulfonate transport via ABC system (periplasm) | ATP [cytosol] + H2O [cytosol] + Butanesulfonate [periplasm] → ADP [cytosol] + Butanesulfonate [cytosol] + H+ [cytosol] + Phosphate [cytosol] | several | - | (WP_024556974.1 and WP_024561456.1 and WP_024561457.1) or (WP_024560007.1 and WP_024561456.1 and WP_024561457.1) | -
CELBpts: Cellobiose transport via PEPPyr PTS | Phosphoenolpyruvate [cytosol] + Cellobiose [extracellular space] → Pyruvate [cytosol] + 6pgg c [cytosol] | several | - | WP_024556453.1 and WP_024558822.1 and WP_024559506.1 | -
CGLYabcpp: L-Cysteinylglycine (Cys-Gly) transport via ABC system (periplasm) | ATP [cytosol] + H2O [cytosol] + Cys-Gly [periplasm] → ADP [cytosol] + Cys-Gly [cytosol] + H+ [cytosol] + Phosphate [cytosol] | several | - | WP_024557836.1 and WP_024557837.1 and WP_024557838.1 and WP_024557839.1 and WP_024557840.1 | -
CHLabcpp: Choline transport via ABC system (periplasm) | ATP [cytosol] + H2O [cytosol] + Choline [periplasm] → ADP [cytosol] + Choline [cytosol] + H+ [cytosol] + Phosphate [cytosol] | several | - | (WP_024557104.1 and WP_024561032.1 and WP_024561033.1) or (WP_024557106.1 and WP_024561032.1 and WP_024561033.1) or (WP_024556341.1 and WP_024556344.1 and WP_024561005.1 and WP_024561006.1) | -
CHTBSptspp: Chitobiose transport via PEP:Pyr PTS (periplasm) | Phosphoenolpyruvate [cytosol] + N,N'-diacetylchitobiose [periplasm] → Diacetylchitobiose-6-phosphate [cytosol] + Pyruvate [cytosol] | several | - | WP_024559071.1 | -
CITt_kt: CITt kt | Citrate [periplasm] + H+ [periplasm] → Citrate [cytosol] + H+ [cytosol] | several | - | WP_024561158.1 | -
CO2tpp: CO2 transporter via diffusion (periplasm) | CO2 [periplasm] ⇌ CO2 [cytosol] | several | - | none (spontaneous) | -
CRNabcpp: L-carnitine transport via ABC system (periplasm) | ATP [cytosol] + H2O [cytosol] + L-Carnitine [periplasm] → ADP [cytosol] + L-Carnitine [cytosol] + H+ [cytosol] + Phosphate [cytosol] | several | - | (WP_024557104.1 and WP_024561032.1 and WP_024561033.1) or (WP_024557106.1 and WP_024561032.1 and WP_024561033.1) or (WP_024558446.1 and WP_024561422.1 and WP_024561423.1) | -
CRNt2rpp: L-carnitine outward transport (H+ antiport) | L-Carnitine [periplasm] + H+ [periplasm] ⇌ L-Carnitine [cytosol] + H+ [cytosol] | several | - | WP_024556379.1 or WP_024558075.1 | -
CRNDabcpp: D-carnitine transport via ABC system (periplasm) | ATP [cytosol] + H2O [cytosol] + D-Carnitine [periplasm] → ADP [cytosol] + D-Carnitine [cytosol] + H+ [cytosol] + Phosphate [cytosol] | several | - | WP_024558446.1 and WP_024561422.1 and WP_024561423.1 | -
CRNDt2rpp: D-carnitine outward transport (H+ antiport) | D-Carnitine [periplasm] + H+ [periplasm] ⇌ D-Carnitine [cytosol] + H+ [cytosol] | several | - | WP_024556379.1 or WP_024558075.1 | -
CSNt2pp: Cytosine transport in via proton symport (periplasm) | Cytosine [periplasm] + H+ [periplasm] → Cytosine [cytosol] + H+ [cytosol] | several | - | - | -
CTBTabcpp: Crotonobetaine transport via ABC system (periplasm) | ATP [cytosol] + H2O [cytosol] + Crotonobetaine [periplasm] → ADP [cytosol] + Crotonobetaine [cytosol] + H+ [cytosol] + Phosphate [cytosol] | several | - | WP_024558446.1 and WP_024561422.1 and WP_024561423.1 | -
CTBTt2rpp: Cronobetaine outward transport (H+ antiport) | Crotonobetaine [periplasm] + H+ [periplasm] ⇌ Crotonobetaine [cytosol] + H+ [cytosol] | several | - | WP_024556379.1 or WP_024558075.1 | -
CYNTt2pp: Cyanate transport via proton symport (periplasm) | Cyanate [periplasm] + H+ [periplasm] → Cyanate [cytosol] + H+ [cytosol] | several | - | WP_024558025.1 | -
CYSDabcpp: D-cysteine uptake via ABC system (periplasm) | ATP [cytosol] + H2O [cytosol] + D-Cysteine [periplasm] → ADP [cytosol] + D-Cysteine [cytosol] + H+ [cytosol] + Phosphate [cytosol] | several | - | - | -
CYTDt2pp: Cytidine transport in via proton symport (periplasm) | Cytidine [periplasm] + H+ [periplasm] ⇌ Cytidine [cytosol] + H+ [cytosol] | several | - | WP_024559103.1 or WP_024559455.1 | -
DADNt2pp: Deoxyadenosine transport in via proton symport (periplasm) | Deoxyadenosine [periplasm] + H+ [periplasm] → Deoxyadenosine [cytosol] + H+ [cytosol] | several | - | WP_024559103.1 or WP_024559455.1 | -
DALAt2pp: D-alanine transport in via proton symport (periplasm) | D-Alanine [periplasm] + H+ [periplasm] → D-Alanine [cytosol] + H+ [cytosol] | several | - | WP_024559751.1 or WP_024559844.1 | -
DAPabcpp: M-diaminopimelic acid ABC transport (periplasm) | ATP [cytosol] + H2O [cytosol] + Meso-2,6-Diaminoheptanedioate [periplasm] → Meso-2,6-Diaminoheptanedioate [cytosol] + ADP [cytosol] + H+ [cytosol] + Phosphate [cytosol] | several | - | - | -
DCYTt2pp: Deoxycytidine transport in via proton symport (periplasm) | Deoxycytidine [periplasm] + H+ [periplasm] → Deoxycytidine [cytosol] + H+ [cytosol] | several | - | WP_024559103.1 or WP_024559455.1 | -
DDGLCNt2rpp: 2-dehydro-3-deoxy-D-gluconate transport via proton symport, reversible (periplasm) | 2-Dehydro-3-deoxy-D-gluconate [periplasm] + H+ [periplasm] ⇌ 2-Dehydro-3-deoxy-D-gluconate [cytosol] + H+ [cytosol] | several | - | WP_024559819.1 | -
DHAtpp: Dihydroxyacetone transport via facilitated diffusion (periplasm) | Dihydroxyacetone [periplasm] ⇌ Dihydroxyacetone [cytosol] | several | - | - | -
D_LACt2pp: D-lactate transport via proton symport (periplasm) | H+ [periplasm] + D-Lactate [periplasm] ⇌ H+ [cytosol] + D-Lactate [cytosol] | several | - | WP_024556747.1 or WP_024560893.1 | -
DRIBtpp: Deoxy D ribose transport via proton symport periplasm | H+ [periplasm] + Deoxyribose [periplasm] ⇌ H+ [cytosol] + Deoxyribose [cytosol] | several | - | - | -
DSERt2pp: D-serine transport in via proton symport (periplasm) | H+ [periplasm] + D-Serine [periplasm] → H+ [cytosol] + D-Serine [cytosol] | several | - | WP_024559751.1 or WP_024559844.1 | -
DURIt2pp: Deoxyuridine transport in via proton symport (periplasm) | Deoxyuridine [periplasm] + H+ [periplasm] → Deoxyuridine [cytosol] + H+ [cytosol] | several | - | WP_024559103.1 or WP_024559455.1 | -
DXYLUDtpp: 1-deoxy-d-xyluose transport | H+ [periplasm] + 1-deoxy-D-xylulose [periplasm] → 1-deoxy-D-xylulose [cytosol] + H+ [cytosol] | several | - | - | -
ETHSO3abcpp: Ethanesulfonate transport via ABC system (periplasm) | ATP [cytosol] + H2O [cytosol] + Ethanesulfonate [periplasm] → ADP [cytosol] + Ethanesulfonate [cytosol] + H+ [cytosol] + Phosphate [cytosol] | several | - | (WP_024556974.1 and WP_024561456.1 and WP_024561457.1) or (WP_024560007.1 and WP_024560566.1 and WP_024561457.1) or (WP_024560007.1 and WP_024561456.1 and WP_024561457.1) | -
ETOHtrpp: Ethanol reversible transport via diffusion (periplasm) | Ethanol [periplasm] ⇌ Ethanol [cytosol] | several | - | none (spontaneous) | -
FALDtpp: Formaldehyde transport via diffusion (periplasm) | Formaldehyde [periplasm] ⇌ Formaldehyde [cytosol] | several | - | none (spontaneous) | -
FE2Gabcpp: Iron (II) transport via ABC system (GTP) (periplasm) | GTP [cytosol] + H2O [cytosol] + Fe2+ [periplasm] → Fe2+ [cytosol] + GDP [cytosol] + H+ [cytosol] + Phosphate [cytosol] | several | - | WP_024558577.1 | -
FE3Gabcpp: Iron (III) transport via ABC system (GTP) (periplasm) | GTP [cytosol] + H2O [cytosol] + Fe3+ [periplasm] → Fe3+ [cytosol] + GDP [cytosol] + H+ [cytosol] + Phosphate [cytosol] | several | - | WP_024558577.1 | -
FEENTERtpp: Enterochelin transport (secretion) | Enterochelin [cytosol] + H+ [periplasm] → H+ [cytosol] + Enterochelin [periplasm] | several | - | WP_024561521.1 | -
FERtpp: Ferulate transport via diffusion   periplasm | Ferulate [periplasm] ⇌ Ferulate [cytosol] | several | - | - | -
FOAMtrpp: Formamide transport | Formamide [cytosol] ⇌ Formamide [periplasm] | several | - | - | -
FRULYSt2pp: Fructoselysine transport via proton symport (periplasm) | Fructoselysine [periplasm] + H+ [periplasm] → Fructoselysine [cytosol] + H+ [cytosol] | several | - | WP_071788493.1 | -
FRUpts2pp: Fructose transport via PEP:Pyr PTS (f6p generating) (periplasm) | Phosphoenolpyruvate [cytosol] + D-Fructose [periplasm] → D-Fructose 6-phosphate [cytosol] + Pyruvate [cytosol] | several | - | (WP_000487600.1 and WP_024555736.1 and WP_024555737.1 and WP_024556840.1) or (WP_000487600.1 and WP_024555736.1 and WP_024555737.1 and WP_024559071.1 and WP_024561620.1) | -
FRUptspp: D-fructose transport via PEP:Pyr PTS (periplasm) | Phosphoenolpyruvate [cytosol] + D-Fructose [periplasm] → D-Fructose 1-phosphate [cytosol] + Pyruvate [cytosol] | several | - | WP_000487600.1 and WP_024556312.1 and WP_024559071.1 and WP_024559672.1 | -
FRUURt2rpp: D-fructuronate transport via proton symport, reversible (periplasm) | D-Fructuronate [periplasm] + H+ [periplasm] ⇌ D-Fructuronate [cytosol] + H+ [cytosol] | several | - | - | -
FUCtpp: L-fucose transport via proton symport (periplasm) | L-Fucose [periplasm] + H+ [periplasm] ⇌ L-Fucose [cytosol] + H+ [cytosol] | several | - | - | -
FUMt2_2pp: Fumarate transport via proton symport (2 H) (periplasm) | Fumarate [periplasm] + 2 H+ [periplasm] → Fumarate [cytosol] + 2 H+ [cytosol] | several | - | WP_024556166.1 | -
SUCFUMtpp: Succinate:fumarate antiporter (periplasm) | Succinate [cytosol] + Fumarate [periplasm] ⇌ Fumarate [cytosol] + Succinate [periplasm] | several | - | WP_024555459.1 or WP_024557242.1 or WP_024559009.1 | -
SUCCt2_2pp: Succinate transport via proton symport (2 H) (periplasm) | 2 H+ [periplasm] + Succinate [periplasm] → 2 H+ [cytosol] + Succinate [cytosol] | several | - | WP_024556166.1 | -
TARTRt7pp: Tartrate/succinate antiporter (periplasm) | Succinate [cytosol] + L-tartrate [periplasm] ⇌ L-tartrate [cytosol] + Succinate [periplasm] | several | - | - | -
SUCCt2_3pp: Succintate transport via proton symport (3 H) (periplasm) | 3 H+ [periplasm] + Succinate [periplasm] → 3 H+ [cytosol] + Succinate [cytosol] | several | - | WP_024557242.1 or WP_024559009.1 | -
FUMt2_3pp: Fumarate transport via proton symport (3 H) (periplasm) | Fumarate [periplasm] + 3 H+ [periplasm] → Fumarate [cytosol] + 3 H+ [cytosol] | several | - | WP_024555459.1 or WP_024557242.1 or WP_024559009.1 | -
G3PCabcpp: Sn-glycerol-3-phosphocholine transport via ABC system (periplasm) | ATP [cytosol] + H2O [cytosol] + Sn-Glycero-3-phosphocholine [periplasm] → ADP [cytosol] + Sn-Glycero-3-phosphocholine [cytosol] + H+ [cytosol] + Phosphate [cytosol] | several | - | (WP_024557051.1 and WP_024559788.1 and WP_024559789.1 and WP_024559790.1) or (WP_024557051.1 and WP_024559789.1 and WP_024559790.1 and WP_024560350.1) | -
G3PEabcpp: Sn-glycerol-3-phosphoethanolamine transport via ABC system (periplasm) | ATP [cytosol] + H2O [cytosol] + Sn-Glycero-3-phosphoethanolamine [periplasm] → ADP [cytosol] + Sn-Glycero-3-phosphoethanolamine [cytosol] + H+ [cytosol] + Phosphate [cytosol] | several | - | (WP_024557051.1 and WP_024559788.1 and WP_024559789.1 and WP_024559790.1) or (WP_024557051.1 and WP_024559789.1 and WP_024559790.1 and WP_024560350.1) | -
G3PGabcpp: Sn-glycerol-3-phosphoglycerol transport via ABC system (periplasm) | ATP [cytosol] + H2O [cytosol] + Glycerophosphoglycerol [periplasm] → ADP [cytosol] + Glycerophosphoglycerol [cytosol] + H+ [cytosol] + Phosphate [cytosol] | several | - | (WP_024557051.1 and WP_024559788.1 and WP_024559789.1 and WP_024559790.1) or (WP_024557051.1 and WP_024559789.1 and WP_024559790.1 and WP_024560350.1) | -
G3PIabcpp: Sn-glycerol-3-phosphoethanolamine transport via ABC system (periplasm) | ATP [cytosol] + H2O [cytosol] + Sn-Glycero-3-phospho-1-inositol [periplasm] → ADP [cytosol] + Sn-Glycero-3-phospho-1-inositol [cytosol] + H+ [cytosol] + Phosphate [cytosol] | several | - | (WP_024557051.1 and WP_024559788.1 and WP_024559789.1 and WP_024559790.1) or (WP_024557051.1 and WP_024559789.1 and WP_024559790.1 and WP_024560350.1) | -
G3PSabcpp: Sn-glycerol-3-phosphoserine transport via ABC system (periplasm) | ATP [cytosol] + H2O [cytosol] + Glycerophosphoserine [periplasm] → ADP [cytosol] + Glycerophosphoserine [cytosol] + H+ [cytosol] + Phosphate [cytosol] | several | - | (WP_024557051.1 and WP_024559788.1 and WP_024559789.1 and WP_024559790.1) or (WP_024557051.1 and WP_024559789.1 and WP_024559790.1 and WP_024560350.1) | -
GALabcpp: D-galactose transport via ABC system (periplasm) | ATP [cytosol] + H2O [cytosol] + D-Galactose [periplasm] → ADP [cytosol] + D-Galactose [cytosol] + H+ [cytosol] + Phosphate [cytosol] | several | 3.6.3.17 | (WP_024556322.1 and WP_024556323.1 and WP_024556324.1) or (WP_024556588.1 and WP_024556589.1 and WP_024556590.1 and WP_024556591.1) | -
GALCTNt2pp: D-galactonate transport via proton symport (periplasm) | D-Galactonate [periplasm] + H+ [periplasm] → D-Galactonate [cytosol] + H+ [cytosol] | several | - | WP_024560865.1 | -
GALCTt2rpp: D-galactarte transport via proton symport, reversible (periplasm) | D-Galactarate [periplasm] + H+ [periplasm] ⇌ D-Galactarate [cytosol] + H+ [cytosol] | several | - | WP_024556423.1 or WP_024558854.1 | -
GALt2pp: D-galactose transport in via proton symport (periplasm) | D-Galactose [periplasm] + H+ [periplasm] → D-Galactose [cytosol] + H+ [cytosol] | several | - | WP_024555558.1 | -
GALTptspp: Galactitol transport via PEP:Pyr PTS (periplasm) | Phosphoenolpyruvate [cytosol] + Galactitol [periplasm] → Galactitol 1-phosphate [cytosol] + Pyruvate [cytosol] | several | - | - | -
GALURt2rpp: D-galacturonate transport via proton symport, reversible (periplasm) | D-Galacturonate [periplasm] + H+ [periplasm] ⇌ D-Galacturonate [cytosol] + H+ [cytosol] | several | - | WP_024556493.1 or WP_024557178.1 | -
GAMptspp: D-glucosamine transport via PEP:Pyr PTS (periplasm) | Phosphoenolpyruvate [cytosol] + D-Glucosamine [periplasm] → D-Glucosamine 6-phosphate [cytosol] + Pyruvate [cytosol] | several | - | (WP_000487600.1 and WP_024555736.1 and WP_024555737.1 and WP_024556840.1) or (WP_000487600.1 and WP_024555736.1 and WP_024555737.1 and WP_024559071.1 and WP_024561620.1) | -
GLCabcpp: D-glucose transport via ABC system (periplasm) | ATP [cytosol] + H2O [cytosol] + D-Glucose [periplasm] → ADP [cytosol] + D-Glucose [cytosol] + H+ [cytosol] + Phosphate [cytosol] | several | 3.6.3.17 | WP_024556322.1 and WP_024556323.1 and WP_024556324.1 | -
GLCNt2rpp: D-gluconate transport via proton symport, reversible (periplasm) | D-Gluconate [periplasm] + H+ [periplasm] ⇌ D-Gluconate [cytosol] + H+ [cytosol] | several | - | WP_024557036.1 or WP_024561426.1 | -
GLCptspp: D-glucose transport via PEP:Pyr PTS (periplasm) | Phosphoenolpyruvate [cytosol] + D-Glucose [periplasm] → D-Glucose 6-phosphate [cytosol] + Pyruvate [cytosol] | several | - | (WP_000487600.1 and WP_024555239.1) or (WP_000487600.1 and WP_024555239.1 and WP_024556712.1) or (WP_000487600.1 and WP_024555239.1 and WP_024556712.1 and WP_024559071.1) or (WP_000487600.1 and WP_024555239.1 and WP_024557650.1 and WP_024559071.1) or (WP_000487600.1 and WP_024555736.1 and WP_024555737.1 and WP_024556840.1) or (WP_000487600.1 and WP_024555736.1 and WP_024555737.1 and WP_024559071.1 and WP_024561620.1) | -
GLCRt2rpp: D-glucarate transport via proton symport, reversible (periplasm) | D-Glucarate [periplasm] + H+ [periplasm] ⇌ D-Glucarate [cytosol] + H+ [cytosol] | several | - | WP_024556423.1 or WP_024558854.1 | -
GLCt2pp: D-glucose transport in via proton symport (periplasm) | D-Glucose [periplasm] + H+ [periplasm] → D-Glucose [cytosol] + H+ [cytosol] | several | - | WP_024555558.1 | -
GLCURt2rpp: D-glucuronate transport via proton symport, reversible (periplasm) | D-Glucuronate [periplasm] + H+ [periplasm] ⇌ D-Glucuronate [cytosol] + H+ [cytosol] | several | - | WP_024556493.1 or WP_024557178.1 or WP_024559819.1 | -
GLNabcpp: L-glutamine transport via ABC system (periplasm) | ATP [cytosol] + H2O [cytosol] + L-Glutamine [periplasm] → ADP [cytosol] + L-Glutamine [cytosol] + H+ [cytosol] + Phosphate [cytosol] | several | 3.6.3.21 | (WP_024557598.1 and WP_024561696.1) or (WP_024555986.1 and WP_024555987.1 and WP_024555988.1) | -
GLUabcpp: L-glutamate transport via ABC system (periplasm) | ATP [cytosol] + H2O [cytosol] + L-Glutamate [periplasm] → ADP [cytosol] + L-Glutamate [cytosol] + H+ [cytosol] + Phosphate [cytosol] | several | 3.6.3.21 | (WP_024558882.1 and WP_024560952.1 and WP_024560953.1 and WP_034882131.1) or (WP_024559130.1 and WP_024559131.1 and WP_024559132.1 and WP_024559133.1) | -
GLUt2rpp: L-glutamate transport via proton symport, reversible (periplasm) | L-Glutamate [periplasm] + H+ [periplasm] ⇌ L-Glutamate [cytosol] + H+ [cytosol] | several | - | WP_024557281.1 | -
GLYALDtpp: Glyceraldehyde facilitated diffusion (periplasm) | D-Glyceraldehyde [periplasm] ⇌ D-Glyceraldehyde [cytosol] | several | - | WP_024556742.1 | -
GLYBabcpp: Glycine betaine transport via ABC system (periplasm) | ATP [cytosol] + H2O [cytosol] + Glycine betaine [periplasm] → ADP [cytosol] + Glycine betaine [cytosol] + H+ [cytosol] + Phosphate [cytosol] | several | - | (WP_024557104.1 and WP_024561032.1 and WP_024561033.1) or (WP_024557106.1 and WP_024561032.1 and WP_024561033.1) or (WP_024556341.1 and WP_024556344.1 and WP_024561005.1 and WP_024561006.1) | -
GLYBt2pp: Glycine betaine transport via proton symport (periplasm) | Glycine betaine [periplasm] + H+ [periplasm] → Glycine betaine [cytosol] + H+ [cytosol] | several | - | WP_024558075.1 | -
GLYC2Pabcpp: Sn-Glycerol 2-phosphate transport via ABC system (periplasm) | ATP [cytosol] + H2O [cytosol] + Glycerol 2-phosphate [periplasm] → ADP [cytosol] + Glycerol 2-phosphate [cytosol] + H+ [cytosol] + Phosphate [cytosol] | several | - | (WP_024557051.1 and WP_024559788.1 and WP_024559789.1 and WP_024559790.1) or (WP_024557051.1 and WP_024559789.1 and WP_024559790.1 and WP_024560350.1) | -
GLYC3Pabcpp: Sn-Glycerol 3-phosphate transport via ABC system (periplasm) | ATP [cytosol] + H2O [cytosol] + Glycerol 3-phosphate [periplasm] → ADP [cytosol] + Glycerol 3-phosphate [cytosol] + H+ [cytosol] + Phosphate [cytosol] | several | 3.6.3.20 | (WP_024557051.1 and WP_024559788.1 and WP_024559789.1 and WP_024559790.1) or (WP_024557051.1 and WP_024559789.1 and WP_024559790.1 and WP_024560350.1) | -
GLYC3Pt6pp: Glycerol-3-phosphate : phosphate antiporter (periplasm) | Phosphate [cytosol] + Glycerol 3-phosphate [periplasm] → Glycerol 3-phosphate [cytosol] + Phosphate [periplasm] | several | - | WP_024556246.1 | -
GLYCAt2rpp: D-glycerate transport via proton symport, reversible (periplasm) | (R)-Glycerate [periplasm] + H+ [periplasm] ⇌ (R)-Glycerate [cytosol] + H+ [cytosol] | several | - | WP_024556423.1 or WP_024558854.1 | -
GLYCLTt2rpp: Glycolate transport via proton symport, reversible (periplasm) | Glycolate [periplasm] + H+ [periplasm] ⇌ Glycolate [cytosol] + H+ [cytosol] | several | - | WP_024556747.1 or WP_024560893.1 | -
GLYCLTt4pp: Glycolate transport via sodium symport (periplasm) | Glycolate [periplasm] + Sodium [periplasm] → Glycolate [cytosol] + Sodium [cytosol] | several | - | WP_024557284.1 | -
GLYCtpp: Glycerol transport via channel (periplasm) | Glycerol [cytosol] ⇌ Glycerol [periplasm] | several | - | WP_024556742.1 (can also be spontaneous) | -
GLYt2pp: Glycine transport in via proton symport (periplasm) | Glycine [periplasm] + H+ [periplasm] → Glycine [cytosol] + H+ [cytosol] | several | - | WP_024559751.1 or WP_024559844.1 | -
GLYt4pp: Glycine transport in via sodium symport (periplasm) | Glycine [periplasm] + Sodium [periplasm] → Glycine [cytosol] + Sodium [cytosol] | several | - | WP_024556382.1 | -
GUAt2pp: Guanine transport in via proton symport (periplasm) | Guanine [periplasm] + H+ [periplasm] → Guanine [cytosol] + H+ [cytosol] | several | - | WP_024560800.1 | -
H2Otpp: H2O transport via diffusion (periplasm) | H2O [periplasm] ⇌ H2O [cytosol] | several | - | WP_024556058.1 (can also be spontaneous) | -
H2St1pp: H2s transport (periplasm) | Hydrogen sulfide [cytosol] → Hydrogen sulfide [periplasm] | several | - | none (spontaneous) | -
H2tpp: Hydrogen transport diffusion (periplasm) | H2 [periplasm] ⇌ H2 [cytosol] | several | - | none (spontaneous) | -
HCINNMt2rpp: 3-hydroxycinnamic acid transport via proton symport, reversible (periplasm) | 3-hydroxycinnamic acid [periplasm] + H+ [periplasm] ⇌ 3-hydroxycinnamic acid [cytosol] + H+ [cytosol] | several | - | WP_024561017.1 | -
HISabcpp: L-histidine transport via ABC system (periplasm) | ATP [cytosol] + H2O [cytosol] + L-Histidine [periplasm] → ADP [cytosol] + H+ [cytosol] + L-Histidine [cytosol] + Phosphate [cytosol] | several | 3.6.3.21 | (WP_024557598.1 and WP_024561696.1) or (WP_024556202.1 and WP_024556203.1 and WP_024561365.1 and WP_024561366.1) or (WP_024558882.1 and WP_024560952.1 and WP_024560953.1 and WP_034882131.1) | -
HISt2rpp: L-histidine reversible transport via proton symport (periplasm) | H+ [periplasm] + L-Histidine [periplasm] ⇌ H+ [cytosol] + L-Histidine [cytosol] | several | - | WP_024558282.1 | -
HOMt2pp: L-homoserineserine efflux via proton symport | L-Homoserine [cytosol] + H+ [periplasm] → H+ [cytosol] + L-Homoserine [periplasm] | several | - | WP_024558944.1 or WP_024561204.1 | -
HPPPNt2rpp: 3-(3-hydroxyphenyl)propionate transport via proton symport, reversible (periplasm) | 3-(3-hydroxy-phenyl)propionate [periplasm] + H+ [periplasm] ⇌ 3-(3-hydroxy-phenyl)propionate [cytosol] + H+ [cytosol] | several | - | WP_024561017.1 | -
ICITt_kt: ICITt kt | H+ [periplasm] + Isocitrate [periplasm] ⇌ H+ [cytosol] + Isocitrate [cytosol] | several | - | WP_024561158.1 | -
IDONt2rpp: L-idonate transport via proton symport, reversible (periplasm) | H+ [periplasm] + L-Idonate [periplasm] ⇌ H+ [cytosol] + L-Idonate [cytosol] | several | 3.6.3 | - | -
ILEabcpp: L-isoleucine transport via ABC system (periplasm) | ATP [cytosol] + H2O [cytosol] + L-Isoleucine [periplasm] → ADP [cytosol] + H+ [cytosol] + L-Isoleucine [cytosol] + Phosphate [cytosol] | several | - | (WP_024558882.1 and WP_024560952.1 and WP_024560953.1 and WP_034882131.1) or (WP_024557054.1 and WP_024557055.1 and WP_024557056.1 and WP_024557057.1 and WP_071788467.1) or (WP_024557054.1 and WP_024557055.1 and WP_024557056.1 and WP_024561290.1 and WP_071788467.1) or (WP_024557054.1 and WP_024557057.1 and WP_024561819.1 and WP_024561821.1 and WP_028019921.1) or (WP_024561819.1 and WP_024561820.1 and WP_024561821.1 and WP_024561869.1 and WP_028019921.1) | -
ILEt2rpp: L-isoleucine reversible transport via proton symport (periplasm) | H+ [periplasm] + L-Isoleucine [periplasm] ⇌ H+ [cytosol] + L-Isoleucine [cytosol] | several | - | WP_024560702.1 | -
ISETACabcpp: Isethionate transport via ABC system (periplasm) | ATP [cytosol] + H2O [cytosol] + Isethionic acid [periplasm] → ADP [cytosol] + H+ [cytosol] + Isethionic acid [cytosol] + Phosphate [cytosol] | several | - | (WP_024556974.1 and WP_024561456.1 and WP_024561457.1) or (WP_024560007.1 and WP_024560566.1 and WP_024561457.1) or (WP_024560007.1 and WP_024561456.1 and WP_024561457.1) | -